Pyrimidine salvage in Evansella cellulosilytica DSM 2522

Genome GCF_000177235.2 (Bacilli); 9 of 11 orthologous groups present.

- Cdd, Cytidine deaminase (COG0295; EC 3.5.4.5): BCELL_RS08095 (WP_081457374.1, 139 aa), BCELL_RS19450 (WP_013490499.1, 143 aa)
  (1) cytidine + H2O + H(+) = uridine + NH4(+). (2) 2'-deoxycytidine + H2O + H(+) = 2'-deoxyuridine + NH4(+)
- SsnA, Cytosine deaminase (COG0402; EC 3.5.4.1): BCELL_RS03785 (WP_013487352.1, 475 aa), BCELL_RS05580 (WP_041808657.1, 419 aa), BCELL_RS06270 (WP_013487840.1, 336 aa), BCELL_RS09570 (WP_013488507.1, 432 aa)
  cytosine + H2O + H(+) = uracil + NH4(+)
- Upp, Uracil phosphoribosyltransferase (COG0035; EC 2.4.2.9): BCELL_RS20130 (WP_013490636.1, 209 aa)
  UMP + diphosphate = 5-phospho-alpha-D-ribose 1-diphosphate + uracil
- PyrR, Uracil phosphoribosyltransferase (COG2065; EC 2.4.2.9): BCELL_RS12750 (WP_013489163.1, 181 aa)
  UMP + diphosphate = 5-phospho-alpha-D-ribose 1-diphosphate + uracil
- Udk, Uridine kinase (COG0572; EC 2.7.1.48): BCELL_RS07740 (WP_013488134.1, 211 aa)
  (1) uridine + ATP = UMP + ADP + H(+). (2) cytidine + ATP = CMP + ADP + H(+)
- DeoA, Thymidine phosphorylase (COG0213; EC 2.4.2.4): BCELL_RS09000 (WP_013488390.1, 434 aa)
  thymidine + phosphate = 2-deoxy-alpha-D-ribose 1-phosphate + thymine
- NrdB, Ribonucleotide reductase beta subunit (COG0208; EC 1.17.4.1): BCELL_RS20675 (WP_013490743.1, 345 aa)
  a 2'-deoxyribonucleoside 5'-diphosphate + [thioredoxin]-disulfide + H2O = a ribonucleoside 5'-diphosphate + [thioredoxin]-dithiol
- NrdA, Ribonucleotide reductase alpha subunit (COG0209; EC 1.17.4.1): BCELL_RS08520 (WP_013488291.1, 855 aa), BCELL_RS20680 (WP_013490744.1, 726 aa)
  a 2'-deoxyribonucleoside 5'-diphosphate + [thioredoxin]-disulfide + H2O = a ribonucleoside 5'-diphosphate + [thioredoxin]-dithiol
- Tdk, Thymidine kinase (COG1435; EC 2.7.1.21): BCELL_RS20220 (WP_041808457.1, 206 aa)
  thymidine + ATP = dTMP + ADP + H(+)
Not found in this genome: Udp (COG2820), URH1 (COG1957)
